Pathway: Propanoate metabolism - Eubacterium ventriosum
KEGG pathway evn00640
Organism: Eubacterium ventriosum (Prokaryotes > Bacteria > Clostridia > Eubacterium)
Projected from a reference pathway through KEGG orthologs, so not all of it need apply to this organism.
Class: Metabolism > Carbohydrate metabolism

Reactions
Propanoyl-CoA <=> Propenoyl-CoA. Electron-transferring flavoprotein + Propanoyl-CoA <=> Reduced electron-transferring flavoprotein + Propenoyl-CoA (R04432, EC 1.3.8.1). Catalysed by butyryl-CoA dehydrogenase: NQ558_06900.
Oxaloacetate + Propanoyl-CoA <=> 2-Methylcitrate. 2-Methylcitrate + CoA <=> Propanoyl-CoA + Oxaloacetate + H2O (R00931, EC 2.3.3.5). Catalysed by 2-methylcitrate synthase: NQ558_06635, NQ558_05885.
Propanoyl-CoA => 2-Oxobutanoate. 2 Oxidized ferredoxin + 2-Oxobutanoate + CoA <=> 2 Reduced ferredoxin + Propanoyl-CoA + CO2 + 2 H+ (R01199, EC 1.2.7.1). Catalysed by pyruvate ferredoxin oxidoreductase alpha subunit: porA (NQ558_06005); pyruvate ferredoxin oxidoreductase beta subunit: NQ558_06010; pyruvate ferredoxin oxidoreductase gamma subunit: NQ558_05995.
Propanoyl phosphate <=> Propanoyl-CoA. Propanoyl-CoA + Orthophosphate <=> Propanoyl phosphate + CoA (R00921, EC 2.3.1.8). Catalysed by phosphate acetyltransferase: pta (NQ558_08290).
2-Oxobutanoate <=> Propanoyl-CoA. 2-Oxobutanoate + CoA <=> Propanoyl-CoA + Formate (R06987, EC 2.3.1.54). Catalysed by formate C-acetyltransferase: pflB (NQ558_04205).
Propanoate <=> Propanoyl phosphate. ATP + Propanoate <=> ADP + Propanoyl phosphate (R01353, EC 2.7.2.1). Catalysed by acetate kinase: NQ558_08295.
Acetyl-CoA => Malonyl-CoA. ATP + Acetyl-CoA + HCO3- <=> ADP + Orthophosphate + Malonyl-CoA (R00742, EC 6.4.1.2). Catalysed by acetyl-CoA carboxylase, biotin carboxylase subunit: NQ558_10430; acetyl-CoA carboxylase biotin carboxyl carrier protein: accB (NQ558_10440).
2-Hydroxybutanoic acid <=> 2-Oxobutanoate. 2-Hydroxybutanoic acid + NAD+ <=> 2-Oxobutanoate + NADH + H+ (R01000, EC 1.1.1.27). Catalysed by L-lactate dehydrogenase: NQ558_06545.
Glycerone phosphate => Methylglyoxal. Glycerone phosphate <=> Methylglyoxal + Orthophosphate (R01016, EC 4.2.3.3). Catalysed by methylglyoxal synthase: mgsA (NQ558_08600).
Propane-1,2-diol <=> (S)-Lactaldehyde. Propane-1,2-diol + NAD+ <=> (S)-Lactaldehyde + NADH + H+ (R02257, EC 1.1.1.77). Catalysed by lactaldehyde reductase: fucO (NQ558_05005).

Compounds on the reference map, across all species
Acetyl-CoA; Succinate; Thiamin diphosphate; Malonyl-CoA; Succinyl-CoA; beta-Alanine; Propanoyl-CoA; 2-Oxobutanoate; Glycerone phosphate; Propanoate; (S)-Lactate; 3-Oxopropanoate; (S)-Lactaldehyde; Propanal; Acrylic acid; Methylglyoxal; Propane-1,2-diol; (S)-Methylmalonyl-CoA; Propynoate; Lactoyl-CoA; Propenoyl-CoA; 3-Hydroxypropanoate; (R)-Methylmalonyl-CoA; Methylmalonate; 2-Methylcitrate; beta-Alanyl-CoA; Propanoyl phosphate; (Z)-But-2-ene-1,2,3-tricarboxylate; (2S,3R)-3-Hydroxybutane-1,2,3-tricarboxylate; Hydroxyacetone; 3-Hydroxypropionyl-CoA; Propane-1-ol; Propionyladenylate; 2-Hydroxybutanoic acid; 3-Oxopropionyl-CoA; (S)-Methylmalonate semialdehyde; Enzyme N6-(lipoyl)lysine; Enzyme N6-(dihydrolipoyl)lysine; 2-(alpha-Hydroxypropyl)thiamine diphosphate; Enzyme N6-(S-propyldihydrolipoyl)lysine; 2-Methyl-trans-aconitate

Related pathways
Glycolysis / Gluconeogenesis; Citrate cycle (TCA cycle); Glycine, serine and threonine metabolism; Cysteine and methionine metabolism; Valine, leucine and isoleucine degradation; beta-Alanine metabolism; Pyruvate metabolism; C5-Branched dibasic acid metabolism; Pantothenate and CoA biosynthesis
